# Protein export - Wallemia ichthyophaga
KEGG pathway wic03060
Organism: Wallemia ichthyophaga (Eukaryotes > Fungi > Basidiomycetes > Wallemiomycetes)
Genes are placed on KEGG's reference pathway by orthology. The organism may not use every step.
Class: Genetic Information Processing > Folding, sorting and degradation

Genes
  J056_003830: hypothetical protein [K03217]
  J056_003070: Signal recognition particle 54 kDa protein-like protein [K03106; EC 3.6.5.4]
  J056_000047: Protein transport protein SEC61 subunit alpha [K10956]
  J056_001014: Protein transport protein Sec61 subunit beta [K09481]
  J056_003352: putative protein transport protein Sec61 subunit gamma [K07342]
  J056_003713: Translocation protein SEC62 [K12275]
  J056_003457: Translocation protein sec63 [K09540]
  J056_000551: 78 kDa glucose-regulated protein-like protein [K09490; EC 5.6.1.10]
  J056_004520: Signal recognition particle 9 kDa protein [K03109]
  J056_000476: hypothetical protein [K03104]
  J056_003439: Signal recognition particle 72 kDa protein-like protein [K03108]
  J056_000530: Signal recognition particle subunit srp68 [K03107]
  J056_002239: Signal recognition particle sec65 subunit [K03105]
  J056_002376: Signal recognition particle receptor subunit alpha [K13431]
  J056_000529: ATPase GET3 [K01551; EC 7.3.2.7, 7.3.-.-]
  J056_000917: golgi family to ER traffic protein 4 [K23387]
  J056_003742: hypothetical protein [K23388]
  J056_000686: Small glutamine-rich tetratricopeptide repeat-containing protein 2 [K16365]
  J056_001577: Protein GET1 [K22384]
  J056_001807: hypothetical protein [K22386]
  J056_000300: Late endosome and vacuole interface protein 10 [K27164]
  J056_004610: Inorganic phosphate transport protein PHO88 [K27165]
  J056_004117: Signal peptidase complex catalytic subunit SEC11 [K13280; EC 3.4.21.89]
  J056_001942: hypothetical protein [K09647; EC 3.4.21.-]
  J056_002381: hypothetical protein [K09648; EC 3.4.21.-]
